Lipoprotein biosynthesis (diacylglyceryl transfer) in Methylosinus sporium

Class: Protein modification. Proteins placed by automatic annotation (unreviewed entries).

Member: phosphatidylglycerol--prolipoprotein diacylglyceryl transferase (EC 2.5.1.145). Genes: lgt (C5689_13040, A0A2U1SPA7)
  L-cysteinyl-[prolipoprotein] + a 1,2-diacyl-sn-glycero-3-phospho-(1'-sn-glycerol) = an S-1,2-diacyl-sn-glyceryl-L-cysteinyl-[prolipoprotein] + sn-glycerol 1-phosphate + H(+) [RHEA:56712]
